LPS core biosynthesis in Komagataeibacter europaeus

Class: Bacterial outer membrane biogenesis. Proteins placed by automatic annotation (unreviewed entries).

Member: lipid IVA 3-deoxy-D-manno-octulosonic acid transferase (EC 2.4.99.12). Genes: waaA (KOEU_06810, A0A0M0EM35)
  lipid IVA (E. coli) + CMP-3-deoxy-beta-D-manno-octulosonate = alpha-Kdo-(2->6)-lipid IVA (E. coli) + CMP + H(+) [RHEA:28066]
